# Secondary metabolism > phenolics > flavonoid biosynthesis > polyketide/acetate pathway

Organism: Manihot esculenta
Source: MapMan bin assignment (MapMan store resource 540)

Secondary metabolism > phenolics > flavonoid biosynthesis > polyketide/acetate pathway > enoyl-CoA hydratase (ECH) (1):
LOC110600753

Secondary metabolism > phenolics > flavonoid biosynthesis > polyketide/acetate pathway > hydroxyacyl-CoA dehydrogenase (HCD) (1):
manes.s013100

Secondary metabolism > phenolics > flavonoid biosynthesis > polyketide/acetate pathway > 3-ketoacyl-CoA thiolase (KAT) (2):
- LOC110610626 (3-ketoacyl-CoA thiolase 2, peroxisomal)
- LOC110628699 (3-ketoacyl CoA thiolase 1, peroxisomal)

Secondary metabolism > phenolics > flavonoid biosynthesis > polyketide/acetate pathway > acetyl-CoA carboxylase (ACC) (2):
LOC110607158, LOC110610012

Identifier: 9.2.2.1
Parent bin: Secondary metabolism > phenolics > flavonoid biosynthesis
Child terms with annotated genes: Secondary metabolism > phenolics > flavonoid biosynthesis > polyketide/acetate pathway > enoyl-CoA hydratase (ECH) (1); Secondary metabolism > phenolics > flavonoid biosynthesis > polyketide/acetate pathway > hydroxyacyl-CoA dehydrogenase (HCD) (1); Secondary metabolism > phenolics > flavonoid biosynthesis > polyketide/acetate pathway > 3-ketoacyl-CoA thiolase (KAT) (2); Secondary metabolism > phenolics > flavonoid biosynthesis > polyketide/acetate pathway > acetyl-CoA carboxylase (ACC) (2)
